Organism: Erigeron canadensis
Source: MapMan bin assignment (PLAZA 5.0)

Genes assigned to this bin (1):
- ECA240G1426

MapMan bin: Lipid metabolism > lipid A biosynthesis > lipid-A-disaccharide synthase (LpxB)
Identifier: 5.6.4
Parent bin: Lipid metabolism > lipid A biosynthesis
